Organism: Triticum aestivum
Source: MapMan bin assignment (PLAZA 5.0)

Genes assigned to this bin (4):
- LOC123098187 (cyclin-SDS-like)
- LOC123100153 (cyclin-SDS-like)
- LOC123095049 (cyclin-SDS-like)
- LOC123081752 (cyclin-SDS-like)

MapMan bin: Cell cycle organisation > cell cycle control > cyclin-dependent regulation > cyclin activities > cyclin (SDS)
Identifier: 13.1.1.1.11
Parent bin: Cell cycle organisation > cell cycle control > cyclin-dependent regulation > cyclin activities
